Organism: Homo sapiens
Evidence: text mining, prediction, high-throughput screens or automatic expansion of pathway diagrams; not curated as such by hand

Text-mined or predicted regulation:
Transcription factors without a cited paper, each regulates transcription of [this gene product]: CEBPA, CTCF, E2F4, EGR1, ETS1, FOXA1, GATA2, GATA3, HNF4A, PRDM14, STAT1, TAL1, TFAP2C [PAZAR, DoRothEA confidence D]

Intercellular roles and location: cell surface, intracellular, plasma membrane transmembrane, transmembrane

Target: CASD1
Identifier: Q96PB1
Protein name: N-acetylneuraminate (7)9-O-acetyltransferase